Lipid metabolism > sphingolipid biosynthesis > sphingolipid fatty acid 2-hydroxylase (FAH)
Brachypodium distachyon, MapMan bin assignment (PLAZA 5.0)

Identifier: 5.4.11
Parent bin: Lipid metabolism > sphingolipid biosynthesis

Genes assigned to this bin (2):
- LOC100828932 (dihydroceramide fatty acyl 2-hydroxylase FAH1)
- LOC100834351 (dihydroceramide fatty acyl 2-hydroxylase FAH1)
